MapMan bin: Cell cycle > organelle machineries > organelle fission > plastid division > FtsZ prokaryotic-tubulin filaments > FtsZ2 component
Species: Galdieria sulphuraria
Database: MapMan bin assignment (Mercator4 X4, Ensembl Plants 39)
Identifier: 13.5.2.2.1.2
Parent bin: Cell cycle > organelle machineries > organelle fission > plastid division > FtsZ prokaryotic-tubulin filaments

Genes assigned to this bin (1):
- Gasu_21120 (cell division protein FtsZ)
